Receptor: ITGB5
Organism: Sus scrofa

Ligands in cell-cell communication lists:
ADAM9: listed by ConnectomeDB2025; inferred from the human pair; PMID 11162558
ANGPTL4 (Angiopoietin-related protein 4): listed by ConnectomeDB2025; inferred from the human pair; PMID 20952587
CCN1: listed by ConnectomeDB2025; inferred from the human pair; PMID 11287419
COL4A3: listed by ConnectomeDB2025; inferred from the human pair; PMID 14610079
FCER2: listed by ConnectomeDB2025; inferred from the human pair; PMID 22560905
FNDC5: listed by ConnectomeDB2025; inferred from the human pair; PMID 30550785
IBSP (Integrin-binding sialoprotein): listed by ConnectomeDB2025; inferred from the human pair; PMID 9699501
ICAM4: listed by ConnectomeDB2025; inferred from the human pair; PMID 11435317
LTBP1: listed by ConnectomeDB2025; inferred from the human pair; PMID 12358597
LTBP3: listed by ConnectomeDB2025; inferred from the human pair; PMID 12358597
MFGE8 (Lactadherin): listed by ConnectomeDB2025; inferred from the human pair; PMID 17620600
POSTN: listed by ConnectomeDB2025; inferred from the human pair; PMID 12235007
SPP1 (Osteopontin): listed by ConnectomeDB2025; inferred from the human pair; PMID 16005200, 7592829
THBS4: listed by ConnectomeDB2025; inferred from the human pair; PMID 32567740
VTN (Vitronectin): listed by ConnectomeDB2025; inferred from the human pair; PMID 1532572, 1694173, 18599809